One subsystem of EMBL GEMs Aidingimonas halophila DSM 19219, a genome-scale metabolic model of Aidingimonas halophila DSM 19219: 11 reactions and 17 genes.
The model file names no subsystems; reactions are grouped by the subsystem or pathway that their identifiers have in BiGG, VMH, KEGG or MetaCyc, so a group may be only a fragment of its pathway.

1. Oxoglutarate dehydrogenase (dihydrolipoamide S-succinyltransferase), EC 2.3.1.61
   CoA + S Succinyldihydrolipoamide → Succinyl-CoA + Dihydrolipoamide  (cytosol)
   Genes: WP_092570864.1

2. Succinyl-CoA synthetase (ADP-forming), EC 6.2.1.5
   ATP + CoA + Succinate ⇌ ADP + Phosphate + Succinyl-CoA  (cytosol)
   Genes: WP_092570868.1 and WP_092571227.1

3. Fumarase, EC 4.2.1.2
   Fumarate + H2O ⇌ L-Malate  (cytosol)
   Genes: WP_092569466.1 or WP_092569835.1

4. Malate dehydrogenase, EC 1.1.1.37
   L-Malate + NAD+ ⇌ H+ + NADH + Oxaloacetate  (cytosol)
   Genes: WP_092571384.1

5. Citrate synthase, EC 2.3.3.3
   Acetyl-CoA + H2O + Oxaloacetate → Citrate + CoA + H+  (cytosol)
   Genes: WP_092570854.1

6. Aconitase, EC 4.2.1.3
   Citrate ⇌ Isocitrate  (cytosol)
   Genes: WP_092568595.1 or WP_092569530.1

7. Aconitase (half-reaction B, Isocitrate hydro-lyase), EC 4.2.1.3
   Cis-Aconitate + H2O ⇌ Isocitrate  (cytosol)
   Genes: WP_092568319.1 or WP_092568595.1 or WP_092569530.1

8. Isocitrate dehydrogenase (NADP), EC 1.1.1.42
   Isocitrate + NADP+ ⇌ 2-Oxoglutarate + CO2 + NADPH  (cytosol)
   Genes: WP_092570927.1

9. 2-Oxogluterate dehydrogenase, EC 2.3.1.61
   2-Oxoglutarate + CoA + NAD+ → CO2 + NADH + Succinyl-CoA  (cytosol)
   Genes: WP_092570864.1 and WP_092570866.1 and WP_092571225.1

10. Aconitase (half-reaction A, Citrate hydro-lyase), EC 4.2.1.3
   Citrate ⇌ Cis-Aconitate + H2O  (cytosol)
   Genes: WP_092568319.1 or WP_092568595.1 or WP_092569530.1

11. Succinate dehydrogenase, EC 1.3.5.1
   FADH2 + Fumarate → FAD + Succinate  (cytosol)
   Genes: WP_092570856.1 and WP_092570858.1 and WP_092570860.1 and WP_092570862.1

Genes: WP_092568595.1, WP_092569530.1, WP_092568319.1, WP_092570864.1, WP_092570866.1, WP_092571225.1, WP_092570854.1, WP_092569466.1, WP_092569835.1, WP_092570927.1, WP_092571384.1, WP_092570856.1, WP_092570858.1, WP_092570860.1, WP_092570862.1, WP_092570868.1, WP_092571227.1

Subsystem: Citric Acid Cycle